Urea degradation in Wenxinia saemankumensis

Class: Nitrogen metabolism. Proteins placed by automatic annotation (unreviewed entries).

Sub-pathway: CO(2) and NH(3) from urea (urease route)
Step 1 of 1: urease (EC 3.5.1.5). Genes: ureB (SAMN05444417_0536, A0A1M6ANF9), ureC (SAMN05444417_0540, A0A1M6ANM6), ureA (SAMN05444417_0535, A0A1M6ANQ2)
  urea + 2 H2O + H(+) = hydrogencarbonate + 2 NH4(+) [RHEA:20557]
